D-ribose degradation in Monodelphis domestica

Class: Carbohydrate metabolism. Proteins placed by automatic annotation (unreviewed entries).

Sub-pathway: D-ribose 5-phosphate from beta-D-ribopyranose
Step 2 of 2: ribokinase (EC 2.7.1.15). Genes: RBKS (F6ZV41)
  D-ribose + ATP = D-ribose 5-phosphate + ADP + H(+) [RHEA:13697]
